Ascorbate and aldarate metabolism - Paragemmobacter aquarius
KEGG pathway geh00053
Organism: Paragemmobacter aquarius (Prokaryotes > Bacteria > Alphaproteobacteria > Paragemmobacter)
Derived from the reference map by orthology, which does not show that the pathway is active here.
Class: Metabolism > Carbohydrate metabolism

UDP-GlcA/GalA biosynthesis, UDP-Glc => UDP-GlcA => UDP-GalA (module M00999, complete in this genome)
Step 1: UDP-glucose => UDP-glucuronate. UDP-glucose + H2O + 2 NAD+ <=> UDP-glucuronate + 2 NADH + 2 H+ (R00286, EC 1.1.1.22). Catalysed by UDPglucose 6-dehydrogenase: HYN69_03415.
Step 2: UDP-glucuronate <=> UDP-D-galacturonate (R01385, EC 5.1.3.6). Catalysed by UDP-glucuronate 4-epimerase: HYN69_13785.

Further reactions
* L-Gulonate <=> L-Gulono-1,4-lactone. L-Gulono-1,4-lactone + H2O <=> L-Gulonate (R02933, EC 3.1.1.17). Catalysed by gluconolactonase: HYN69_18490.
* L-Galactose => L-Galactono-1,4-lactone. L-Galactose + NAD+ <=> L-Galactono-1,4-lactone + NADH + H+ (R07675, EC 1.1.1.122). Catalysed by D-threo-aldose 1-dehydrogenase: HYN69_04725.
* D-Glucuronolactone <=> D-Glucarate. D-Glucuronolactone + NAD+ + 2 H2O <=> D-Glucarate + NADH + H+ (R02957, EC 1.2.1.3). Catalysed by aldehyde dehydrogenase (NAD+): HYN69_16320, HYN69_09725, HYN69_02655.
* 2,5-Dioxopentanoate <=> 2-Oxoglutarate. 2,5-Dioxopentanoate + NADP+ + H2O <=> 2-Oxoglutarate + NADPH + H+ (R00264, EC 1.2.1.26, 1.2.1.3). Catalysed by aldehyde dehydrogenase (NAD+): HYN69_16320, HYN69_09725, HYN69_02655; 2,5-dioxopentanoate dehydrogenase: HYN69_02300.
* L-Arabinonate <=> 2-Dehydro-3-deoxy-L-arabinonate. L-Arabinonate <=> 2-Dehydro-3-deoxy-L-arabinonate + H2O (R02522, EC 4.2.1.25). Catalysed by L-arabonate dehydrase: HYN69_13895.

Modules complete in this genome
* UDP-GlcA/GalA biosynthesis, UDP-Glc => UDP-GlcA => UDP-GalA (M00999)
